Pathway: Biotin metabolism - Lysinibacillus irui
KEGG pathway liu00780
Organism: Lysinibacillus irui (Prokaryotes > Bacteria > Bacilli > Lysinibacillus)
The steps and any description are KEGG's general ones. This genome's genes are matched to them by orthology.
Only part of this genome's gene assignments is listed here.
Class: Metabolism > Metabolism of cofactors and vitamins

Biotin (vitamin H or vitamin B7) is the essential cofactor of biotin-dependent carboxylases, such as pyruvate carboxylase and acetyl-CoA carboxylase. Mammals cannot synthesize biotin, while in bacteria, fungi, and plants it is synthesized from pimelate thioester through different pathways. In E. coli and many organisms, pimelate thioester is derived from malonyl-ACP. The pathway starts with the methylation to malonyl-ACP methyl ester, followed by the fatty acid chain elongation cycle to form pimeloyl-ACP methyl ester, which is then demethylated to form pimeloyl-ACP. Pimeloyl-ACP is converted to biotin through the final four steps in the biotin bicyclic ring assembly, which are conserved among biotin-producing organisms. In B. subtilis, biotin is derived from pimeloyl-ACP formed by oxidative cleavage of long-chain acyl-ACPs. Some bacteria synthesize biotin from pimeloyl-CoA derived from pimelate. Biotin is covalently attached to biotin-dependent carboxylase by biotin protein ligase, also known as holocarboxylase synthase in mammals, to form an active holocarboxylase. After degradation of the biotinylated carboxylase into biocytin, it is further degraded by biotinidase to release free biotin, which is recycled in holocarboxylase synthesis. Biotin is catabolized by beta-oxidation of the valeric acid side chain or oxidation of sulfur in the heterocyclic ring.

Pimeloyl-ACP biosynthesis, BioC-BioH pathway, malonyl-ACP => pimeloyl-ACP (module M00572, partly present):
(1) Malonyl-[acyl-carrier protein] => Malonyl-[acp] methyl ester. Reaction R09543.
(2) Malonyl-[acp] methyl ester => 3-Ketoglutaryl-[acp] methyl ester. Malonyl-[acp] methyl ester + Malonyl-[acyl-carrier protein] <=> 3-Ketoglutaryl-[acp] methyl ester + CO2 + Acyl-carrier protein (R10115, EC 2.3.1.179). Catalysed by 3-oxoacyl-[acyl-carrier-protein] synthase II: fabF (OU989_03275), fabF (OU989_10855).
(3) 3-Ketoglutaryl-[acp] methyl ester => 3-Hydroxyglutaryl-[acp] methyl ester. 3-Ketoglutaryl-[acp] methyl ester + NADPH + H+ <=> 3-Hydroxyglutaryl-[acp] methyl ester + NADP+ (R10116, EC 1.1.1.100). Catalysed by 3-oxoacyl-[acyl-carrier protein] reductase: OU989_03870, fabG (OU989_04560), OU989_05100, OU989_07880, fabG (OU989_11660), OU989_12875, OU989_18155, OU989_19385.
(4) 3-Hydroxyglutaryl-[acp] methyl ester => Enoylglutaryl-[acp] methyl ester. 3-Hydroxyglutaryl-[acp] methyl ester <=> Enoylglutaryl-[acp] methyl ester + H2O (R10117, EC 4.2.1.59). Catalysed by 3-hydroxyacyl-[acyl-carrier-protein] dehydratase: fabZ (OU989_02690), fabZ (OU989_10660).
(5) Enoylglutaryl-[acp] methyl ester => Glutaryl-[acp] methyl ester. Enoylglutaryl-[acp] methyl ester + NADPH + H+ <=> Glutaryl-[acp] methyl ester + NADP+ (R10118, EC 1.3.1.10). Catalysed by enoyl-[acyl-carrier protein] reductase I: OU989_06580.
(6) Glutaryl-[acp] methyl ester => 3-Ketopimeloyl-[acp] methyl ester. Glutaryl-[acp] methyl ester + Malonyl-[acyl-carrier protein] <=> 3-Ketopimeloyl-[acp] methyl ester + CO2 + Acyl-carrier protein (R10119, EC 2.3.1.179). Catalysed by 3-oxoacyl-[acyl-carrier-protein] synthase II: fabF.
(7) 3-Ketopimeloyl-[acp] methyl ester => 3-Hydroxypimeloyl-[acp] methyl ester. 3-Ketopimeloyl-[acp] methyl ester + NADPH + H+ <=> 3-Hydroxypimeloyl-[acp] methyl ester + NADP+ (R10120, EC 1.1.1.100). Catalysed by 3-oxoacyl-[acyl-carrier protein] reductase: OU989_03870, fabG, OU989_05100, OU989_07880, OU989_12875, OU989_18155, OU989_19385.
(8) 3-Hydroxypimeloyl-[acp] methyl ester => Enoylpimeloyl-[acp] methyl ester. 3-Hydroxypimeloyl-[acp] methyl ester <=> Enoylpimeloyl-[acp] methyl ester + H2O (R10121, EC 4.2.1.59). Catalysed by 3-hydroxyacyl-[acyl-carrier-protein] dehydratase: fabZ.
(9) Enoylpimeloyl-[acp] methyl ester => Pimeloyl-[acyl-carrier protein] methyl ester. Enoylpimeloyl-[acp] methyl ester + NADPH + H+ <=> Pimeloyl-[acyl-carrier protein] methyl ester + NADP+ (R10122, EC 1.3.1.10). Catalysed by enoyl-[acyl-carrier protein] reductase I: OU989_06580.
(10) Pimeloyl-[acyl-carrier protein] methyl ester => Pimeloyl-[acyl-carrier protein]. Reaction R09725.

Biotin biosynthesis, pimeloyl-ACP/CoA => biotin (module M00123, partly present):
(1) Pimeloyl-[acyl-carrier protein] => 8-Amino-7-oxononanoate. Reaction R10124.
(2) New starting compound: Pimeloyl-CoA => 8-Amino-7-oxononanoate. Reaction R03210.
(3) 8-Amino-7-oxononanoate => 7,8-Diaminononanoate. S-Adenosyl-L-methionine + 8-Amino-7-oxononanoate <=> S-Adenosyl-4-methylthio-2-oxobutanoate + 7,8-Diaminononanoate (R03231, EC 2.6.1.62). Catalysed by adenosylmethionine---8-amino-7-oxononanoate aminotransferase: bioA (OU989_13650).
(4) 7,8-Diaminononanoate => Dethiobiotin. ATP + 7,8-Diaminononanoate + CO2 <=> ADP + Orthophosphate + Dethiobiotin (R03182, EC 6.3.3.3). Catalysed by dethiobiotin synthetase: bioD (OU989_13655).
(5) Dethiobiotin => Biotin. Dethiobiotin + Sulfur donor + 2 S-Adenosyl-L-methionine + 2 e- + 2 H+ <=> Biotin + 2 L-Methionine + 2 5'-Deoxyadenosine (R01078, EC 2.8.1.6). Catalysed by biotin synthase: bioB (OU989_13640).

Further reactions:
- 8-Amino-7-(carboxyamino)nonanoate => Dethiobiotin. 8-Amino-7-(carboxyamino)nonanoate + ATP <=> Dethiobiotin + ADP + Orthophosphate (R12934, EC 6.3.3.3). Catalysed by dethiobiotin synthetase: bioD.
- Biotin => Biotinyl-5'-AMP. ATP + Biotin <=> Diphosphate + Biotinyl-5'-AMP (R01074, EC 6.3.4.15). Catalysed by BirA family transcriptional regulator, biotin operon repressor / biotin---[acetyl-CoA-carboxylase] ligase: OU989_06905.
- Biotinyl-5'-AMP => Holo-[carboxylase]. Biotinyl-5'-AMP + Apo-[carboxylase] <=> AMP + Holo-[carboxylase] (R05145, EC 6.3.4.15). Catalysed by BirA family transcriptional regulator, biotin operon repressor / biotin---[acetyl-CoA-carboxylase] ligase: OU989_06905.
